23S rRNA modification in Fastidiosipila sanguinis CCUG 47711

Genome GCF_002998295.1 (Clostridia); 4 of 12 orthologous groups present.

- RlmL, 23S rRNA G2445 N2-methylase RlmL (COG0116; EC 2.1.1.173): C5Q98_RS03010 (WP_106012246.1, 407 aa)
  guanosine(2445) in 23S rRNA + S-adenosyl-L-methionine = N(2)-methylguanosine(2445) in 23S rRNA + S-adenosyl-L-homocysteine + H(+)
- RluA, 23S rRNA- or tRNA-specific pseudouridine synthase RluA (COG0564; EC 5.4.99.28;EC 5.4.99.29): C5Q98_RS03030 (WP_106012250.1, 250 aa), C5Q98_RS03500 (WP_106012331.1, 308 aa), C5Q98_RS03515 (WP_106012334.1, 351 aa)
  uridine(32) in tRNA = pseudouridine(32) in tRNA; uridine(746) in 23S rRNA = pseudouridine(746) in 23S rRNA
- MrnC, 23S rRNA maturation mini-RNase III (COG1939; EC 3.1.26.-): C5Q98_RS05135 (WP_106012586.1, 135 aa)
- YhaM, 23S rRNA maturation 3'-5' exoribonuclease YhaM (COG3481): C5Q98_RS05220 (WP_106012602.1, 309 aa)
Not found in this genome: RlmE (COG0293), RlmF (COG3129), RlmH (COG1576), RlmJ (COG2961), RlmK (COG1092), RlmM (COG2933), RlmN (COG0820), RlhA (COG0826)
